A KEGG organism pathway
Organism: Kocuria rhizophila (Prokaryotes > Bacteria > Actinomycetota > Kocuria)
Derived from the reference map by orthology, which does not show that the pathway is active here.

[Reaction sequence 1 (genes listed for only part of it)]
1. Phosphoenolpyruvate + D-Erythrose 4-phosphate => 2-Dehydro-3-deoxy-D-arabino-heptonate 7-phosphate. Phosphoenolpyruvate + D-Erythrose 4-phosphate + H2O <=> 2-Dehydro-3-deoxy-D-arabino-heptonate 7-phosphate + Orthophosphate (R01826, EC 2.5.1.54). Catalysed by 3-deoxy-7-phosphoheptulonate synthase: KRH_14980.
2. 2-Dehydro-3-deoxy-D-arabino-heptonate 7-phosphate => 3-Dehydroquinate. 2-Dehydro-3-deoxy-D-arabino-heptonate 7-phosphate <=> 3-Dehydroquinate + Orthophosphate (R03083, EC 4.2.3.4). Catalysed by 3-dehydroquinate synthase: aroB (KRH_13400).
3. 3-Dehydroquinate <=> 3-Dehydroshikimate. 3-Dehydroquinate <=> 3-Dehydroshikimate + H2O (R03084, EC 4.2.1.10). Catalysed by 3-dehydroquinate dehydratase II: aroQ (KRH_04550).
4. 3-Dehydroshikimate <=> Shikimate. Reaction R02413. No gene is listed for this step.
5. Shikimate => Shikimate 3-phosphate. ATP + Shikimate <=> ADP + Shikimate 3-phosphate (R02412, EC 2.7.1.71). Catalysed by shikimate kinase: aroK (KRH_13410).
6. Shikimate 3-phosphate <=> 5-O-(1-Carboxyvinyl)-3-phosphoshikimate. Phosphoenolpyruvate + Shikimate 3-phosphate <=> Orthophosphate + 5-O-(1-Carboxyvinyl)-3-phosphoshikimate (R03460, EC 2.5.1.19). Catalysed by 3-phosphoshikimate 1-carboxyvinyltransferase: aroA (KRH_09400).
7. 5-O-(1-Carboxyvinyl)-3-phosphoshikimate => Chorismate. 5-O-(1-Carboxyvinyl)-3-phosphoshikimate <=> Chorismate + Orthophosphate (R01714, EC 4.2.3.5). Catalysed by chorismate synthase: aroC (KRH_13420).

[Reaction sequence 2]
1. Chorismate <=> Prephenate (R01715, EC 5.4.99.5). Catalysed by chorismate mutase: KRH_08780.
2. Prephenate => Phenylpyruvate. Prephenate <=> Phenylpyruvate + H2O + CO2 (R01373, EC 4.2.1.51). Catalysed by prephenate dehydratase: pheA (KRH_19410).
3. Phenylpyruvate <=> L-Phenylalanine. L-Phenylalanine + 2-Oxoglutarate <=> Phenylpyruvate + L-Glutamate (R00694, EC 2.6.1.1, 2.6.1.9). Catalysed by aspartate aminotransferase: KRH_05820; histidinol-phosphate aminotransferase: aroT (KRH_03430), hisC (KRH_15740), aroT (KRH_20190).

[Reaction sequence 3]
1. Chorismate <=> Prephenate. Reaction R01715 (KRH_08780), as in step 1 of reaction sequence 2.
2. Prephenate <=> 3-(4-Hydroxyphenyl)pyruvate. Prephenate + NAD+ <=> 3-(4-Hydroxyphenyl)pyruvate + CO2 + NADH + H+ (R01728, EC 1.3.1.12). Catalysed by prephenate dehydrogenase: tyrA (KRH_15220).
3. 3-(4-Hydroxyphenyl)pyruvate <=> L-Tyrosine. L-Tyrosine + 2-Oxoglutarate <=> 3-(4-Hydroxyphenyl)pyruvate + L-Glutamate (R00734, EC 2.6.1.1, 2.6.1.9). Catalysed by aspartate aminotransferase: KRH_05820; histidinol-phosphate aminotransferase: aroT, hisC.

[Further reactions]
  Chorismate => Anthranilate. Chorismate + Ammonia <=> Anthranilate + Pyruvate + H2O (R00985, EC 4.1.3.27). Catalysed by anthranilate synthase component I: trpE (KRH_11770).
  Chorismate => Anthranilate. Chorismate + L-Glutamine <=> Anthranilate + Pyruvate + L-Glutamate (R00986, EC 4.1.3.27). Catalysed by anthranilate synthase component I: trpE.
  Anthranilate <=> N-(5-Phospho-D-ribosyl)anthranilate. N-(5-Phospho-D-ribosyl)anthranilate + Diphosphate <=> Anthranilate + 5-Phospho-alpha-D-ribose 1-diphosphate (R01073, EC 2.4.2.18). Catalysed by anthranilate phosphoribosyltransferase: trpD (KRH_12790).
  N-(5-Phospho-D-ribosyl)anthranilate <=> 1-(2-Carboxyphenylamino)-1-deoxy-D-ribulose 5-phosphate (R03509, EC 5.3.1.24). Catalysed by phosphoribosyl isomerase A: hisA (KRH_15700).
  Indoleglycerol phosphate <=> L-Tryptophan. L-Serine + Indoleglycerol phosphate <=> L-Tryptophan + D-Glyceraldehyde 3-phosphate + H2O (R02722, EC 4.2.1.20). Catalysed by tryptophan synthase alpha chain: trpA (KRH_11810); tryptophan synthase beta chain: trpC_trpB (KRH_11800).
  L-Arogenate => L-Phenylalanine. L-Arogenate <=> L-Phenylalanine + H2O + CO2 (R00691, EC 4.2.1.51). Catalysed by prephenate dehydratase: pheA.
  Indoleglycerol phosphate <=> Indole. Indoleglycerol phosphate <=> Indole + D-Glyceraldehyde 3-phosphate (R02340, EC 4.2.1.20). Catalysed by tryptophan synthase alpha chain: trpA; tryptophan synthase beta chain: trpC_trpB.
  Indole => L-Tryptophan. L-Serine + Indole <=> L-Tryptophan + H2O (R00674, EC 4.2.1.20). Catalysed by tryptophan synthase alpha chain: trpA; tryptophan synthase beta chain: trpC_trpB.

The pathway described above: Phenylalanine, tyrosine and tryptophan biosynthesis - Kocuria rhizophila
KEGG pathway krh00400
Class: Metabolism > Amino acid metabolism
